Exchange and demand reactions in Streptomyces albus subsp albus NRRL F 4971
Subsystem of EMBL GEMs Streptomyces albus subsp albus NRRL F 4971, a genome-scale metabolic model of Streptomyces albus subsp albus NRRL F 4971. It holds 181 reactions.

Boundary reactions, extracellular space, both ways: D-Glucose; H2O; H+; 2 Hydroxymethyl phenol; 2-Phosphoglycolate; 3,4-Dihydroxybenzoate; L-Leucine; 4-Hydroxybenzaldehyde; 4-Hydroxybenzoate; L-Alanine; Chloride; Dextrin; Starch; L-Arabinose; L Arabinitol; 4-Aminobutanoate; Acetaldehyde; N-Acetyl-D-glucosamine; Acetate; Choline; Phosphate; Acetyl-cystine-bimane; Inosine; Ammonium; Adenine; Agmatine; L-Malate; D-Alanyl-D-alanine; L-Cysteine; D-Alanine; L-Glutamine; L-Threonine; L-Arginine; Allantoin; AMP; Cys-Gly; Maltose; D Arabinose; Fe3+; Arbutin; L-Lysine; Ornithine; Arsenite; Arsenate; Potassium; L-Proline; Beta-Alanine; Cellobiose; Methanol; Alpha Methyl D glucoside; Beta Methylglucoside; Bimane; Butyrate (n-C4:0); Benzaldehyde; Benzoate; Calcium; Choline sulfate; Citrate; Magnesium; Mn2+; Co2+; Zinc; Succinate; Formate; Oxalate; CMP; CO2; Cu2+; O2; L-Glutamate; Diacetyl; DAMP; Decanoate (n-C10:0); DCMP; Deoxycytidine; Dodecanoate (n-C12:0); DGMP; Deoxyguanosine; Dihydroxyacetone; D-Lactate; DTMP; D-Galacturonate; Octadecanoate (n-C18:0); Octadecenoate (n-C18:1); Ethanolamine; Ethanol; H2; Fe2+; Enterochelin; Fumarate; Sn-Glycero-3-phosphoethanolamine; D-Galactarate; Reduced glutathione; D-Gluconate; D-Glucarate; D-Glucuronate; Beta-1,3/1,4-glucan (Barley, n=6, Glc beta1->3,4 Glc); Beta-1,3/1,4-glucan (Barley, n=4, Glc beta1->3,4 Glc); Glycerol 3-phosphate; D-Glyceraldehyde; Glycine betaine; Glycolate; Glycogen; Glycerol; GMP; Guanosine; Guanine; Hydrogen sulfide; Protoheme; Hexanesulfonate; L-Histidine; 4-Hydroxyphenylacetate; Hydroquinone; Hypoxanthine; Taurine; Isobutyrate; L-Isoleucine; IMP; Myo-Inositol; Alpha L Arabinan; Lactose; L-Lactate; Laminaribiose; Laminarin (n=30 repeat units, beta -1,3 glc); Maltoheptaose; Mannotetraose; Two linked disacharide pentapeptide murein units (uncrosslinked, middle of chain); Two disacharide linked murein units, pentapeptide crosslinked tetrapeptide (A2pm->D-ala) (middle of chain); Two disacharide linked murein units, pentapeptide corsslinked tripeptide (A2pm->A2pm) (middle of chain); Three linked disacharide pentapeptide murein units (uncrosslinked, middle of chain); Three disacharide linked murein units (pentapeptide crosslinked tetrapeptide (A2pm->D-ala) tetrapeptide corsslinked tetrapeptide (A2pm->D-ala)) (middle of chain); Two disacharide linked murein units, tetrapeptide corsslinked tetrapeptide (A2pm->D-ala) (middle of chain); Three disacharide linked murein units (tetrapeptide crosslinked tetrapeptide (A2pm->D-ala) & tetrapeptide corsslinked tetrapeptide (A2pm->D-ala)) (middle of chain); Two linked disacharide pentapeptide and tetrapeptide murein units (uncrosslinked, middle of chain); Two linked disacharide tetrapeptide murein units (uncrosslinked, middle of chain); Two linked disacharide tetrapeptide and tripeptide murein units (uncrosslinked, middle of chain); Two linked disacharide pentapeptide and tripeptide murein units (uncrosslinked, middle of chain); L-Methionine; Undecaprenyl-diphospho-N-acetylmuramoyl-(N-acetylglucosamine)-L-ala-D-glu-meso-2,6-diaminopimeloyl-D-ala-D-ala; Undecaprenyl diphosphate; Methanesulfonate; Nitrous oxide; Nitrite; UMP; Nitrate; Nitric oxide; Uridine; Undecaprenyl diphosphate galactose-rhamnose-mannose-abequose-acetyl; Octanoate (n-C8:0); Phenylacetic acid.
Boundary reactions, extracellular space, both ways: Phthiocerol dimycocerosate A (Mtb); (R)-Pantothenate; Propionate (n-C3:0); L-Prolinylglycine; Putrescine; Pyruvate; Sulfate; L-Valine; Raffinose; Spermidine; Urea; Salmochelin-S4; Salicin; D-Sorbitol; Shikimate; D-tartrate; Toluene; Uracil; Vanillin; Xanthosine 5'-phosphate; Xanthosine; Xylan (12 backbone units, 3 glcur side chain); Xylan (4 backbone units, 1 glcur side chain); Xylan (8 backbone units, 2 glcur side chain); Xylotriose; D-Xylose; Xylobiose.
Boundary reactions, cytosol, leaves the system: 4-Hydroxy-benzyl alcohol; 5'-deoxyribose; Heme O; Siroheme.